External stimuli response > pathogen > pattern-triggered immunity (PTI) network > fungal elicitor response > CERK1-LYK5 chitin receptor complex
Citrus clementina, MapMan bin assignment (PLAZA 5.0)

Identifier: 26.9.1.2.1
Parent bin: External stimuli response > pathogen > pattern-triggered immunity (PTI) network > fungal elicitor response
Child terms with annotated genes: External stimuli response > pathogen > pattern-triggered immunity (PTI) network > fungal elicitor response > CERK1-LYK5 chitin receptor complex > component LYK5 (1); External stimuli response > pathogen > pattern-triggered immunity (PTI) network > fungal elicitor response > CERK1-LYK5 chitin receptor complex > component CERK1 (3)

External stimuli response > pathogen > pattern-triggered immunity (PTI) network > fungal elicitor response > CERK1-LYK5 chitin receptor complex > component LYK5 (1):
Ciclev10017541m.g

External stimuli response > pathogen > pattern-triggered immunity (PTI) network > fungal elicitor response > CERK1-LYK5 chitin receptor complex > component CERK1 (3):
- LOC18050694 (chitin elicitor receptor kinase 1)
- LOC18050695 (chitin elicitor receptor kinase 1)
- LOC18051028 (lysM domain receptor-like kinase 3)
